MapMan bin: Plant reproduction > fertilization > gamete adhesion factor (GEX2)
Species: Oryza sativa Japonica Group
Database: MapMan bin assignment (MapMan store resource 541)
Identifier: 28.3.4
Parent bin: Plant reproduction > fertilization

Genes assigned to this bin (1):
- LOC107277641 (protein GAMETE EXPRESSED 2)
